AMP biosynthesis via salvage pathway in Ophiocordyceps unilateralis

Class: Purine metabolism. Proteins placed by automatic annotation (unreviewed entries).

Sub-pathway: AMP from adenine
Step 1 of 1: adenine phosphoribosyltransferase (EC 2.4.2.7). Genes: XA68_16343 (A0A2A9P6R1)
  AMP + diphosphate = 5-phospho-alpha-D-ribose 1-diphosphate + adenine [RHEA:16609]

Sub-pathway: AMP from adenosine
Step 1 of 1: adenosine kinase (EC 2.7.1.20). Genes: XA68_15753 (A0A2A9P7L7)
  adenosine + ATP = AMP + ADP + H(+) [RHEA:20824]
